Tetrahydrofolate biosynthesis in Parvimonas micra

Class: Cofactor biosynthesis. Proteins placed by automatic annotation (unreviewed entries).

Sub-pathway: 2-amino-4-hydroxy-6-hydroxymethyl-7,8-dihydropteridine diphosphate from 7,8-dihydroneopterin triphosphate
Step 4 of 4: 2-amino-4-hydroxy-6-hydroxymethyldihydropteridine diphosphokinase (EC 2.7.6.3). Genes: NW74_05960 (A0A0B4S2Q9)
  6-hydroxymethyl-7,8-dihydropterin + ATP = (7,8-dihydropterin-6-yl)methyl diphosphate + AMP + H(+) [RHEA:11412]

Sub-pathway: 7,8-dihydrofolate from 2-amino-4-hydroxy-6-hydroxymethyl-7,8-dihydropteridine diphosphate and 4-aminobenzoate
Step 1 of 2: dihydropteroate synthase (EC 2.5.1.15). Genes: NW74_05965 (A0A0B4S255)
  (7,8-dihydropterin-6-yl)methyl diphosphate + 4-aminobenzoate = 7,8-dihydropteroate + diphosphate [RHEA:19949]

Not placed at a step:
Other members. Genes: NW74_06220 (A0A0B4S348)
